EMBL GEMs Tindallia californiensis APO: Fatty Acid Metabolism
Organism: Tindallia californiensis APO
5 reactions.
The model file names no subsystems; reactions are grouped by the subsystem or pathway that their identifiers have in BiGG, VMH, KEGG or MetaCyc, so a group may be only a fragment of its pathway.

1. Fatty acid oxidation (tetradecanoate) (FAO1)
   ATP + 7 Coenzyme A + 6 Flavin adenine dinucleotide oxidized + 6 H2O + 6 Nicotinamide adenine dinucleotide + Tetradecanoate (n-C14:0) -> 7 Acetyl-CoA + AMP + 6 Flavin adenine dinucleotide reduced + 6 H+ + 6 Nicotinamide adenine dinucleotide - reduced + Diphosphate  (cytosol)

2. FAO10
   ATP + 9 Coenzyme A + 7 Flavin adenine dinucleotide oxidized + 8 H2O + 8 Nicotinamide adenine dinucleotide + Octadecenoate (n-C18:1) -> 9 Acetyl-CoA + AMP + 7 Flavin adenine dinucleotide reduced + 8 H+ + 8 Nicotinamide adenine dinucleotide - reduced + Diphosphate  (cytosol)

3. FAO11
   ATP + 8 Coenzyme A + 6 Flavin adenine dinucleotide oxidized + 7 H2O + Hexadecenoate (n-C16:1) + 7 Nicotinamide adenine dinucleotide -> 8 Acetyl-CoA + AMP + 6 Flavin adenine dinucleotide reduced + 7 H+ + 7 Nicotinamide adenine dinucleotide - reduced + Diphosphate  (cytosol)

4. Fatty acid oxidation (n-C16:0) (FAO2)
   ATP + 8 Coenzyme A + 7 Flavin adenine dinucleotide oxidized + 7 H2O + Hexadecanoate (n-C16:0) + 7 Nicotinamide adenine dinucleotide -> 8 Acetyl-CoA + AMP + 7 Flavin adenine dinucleotide reduced + 7 H+ + 7 Nicotinamide adenine dinucleotide - reduced + Diphosphate  (cytosol)

5. Fatty acid oxidation (octadecanoate) (FAO3)
   ATP + 9 Coenzyme A + 8 Flavin adenine dinucleotide oxidized + 8 H2O + 8 Nicotinamide adenine dinucleotide + Octadecanoate (n-C18:0) -> 9 Acetyl-CoA + AMP + 8 Flavin adenine dinucleotide reduced + 8 H+ + 8 Nicotinamide adenine dinucleotide - reduced + Diphosphate  (cytosol)